Biosynthesis of various plant secondary metabolites - Planococcus daihaiensis
KEGG pathway pdai00999
Organism: Planococcus daihaiensis (Prokaryotes > Bacteria > Bacilli > Planococcus)
The steps and any description are KEGG's general ones. This genome's genes are matched to them by orthology.
Only part of this genome's gene assignments is listed here.
Class: Metabolism > Biosynthesis of other secondary metabolites

Reactions:
  L-Methionine => S-Adenosyl-L-methionine. Orthophosphate + Diphosphate + S-Adenosyl-L-methionine <=> ATP + L-Methionine + H2O (R00177, EC 2.5.1.6). Catalysed by S-adenosylmethionine synthetase: metK (DHX103_14055).
